Organism: Marinospirillum alkaliphilum DSM 21637. Proteins placed by automatic annotation (unreviewed entries).

Sub-pathway: glycolate from 2-phosphoglycolate
Step 1 of 1: phosphoglycolate phosphatase (EC 3.1.3.18). Genes: SAMN02745752_00976 (A0A1K1VGT9)
  2-phosphoglycolate + H2O = glycolate + phosphate [RHEA:14369]

Pathway: glycolate biosynthesis (organic acid metabolism) in Marinospirillum alkaliphilum DSM 21637.
